MapMan bin: Photosynthesis > photophosphorylation > chlororespiration > NADH dehydrogenase-like (NDH) complex > assembly and maintenance > assembly factor (CRR42)
Species: Eucalyptus grandis
Database: MapMan bin assignment (PLAZA 5.0)
Identifier: 1.1.8.1.6.9
Parent bin: Photosynthesis > photophosphorylation > chlororespiration > NADH dehydrogenase-like (NDH) complex > assembly and maintenance

Genes assigned to this bin (1):
- LOC104421384 (hypothetical protein)
